Non-homologous end-joining - Rhizobium bangladeshense
KEGG pathway rban03450
Organism: Rhizobium bangladeshense (Prokaryotes > Bacteria > Alphaproteobacteria > Rhizobium)
The steps and any description are KEGG's general ones. This genome's genes are matched to them by orthology.
Only part of this genome's gene assignments is listed here.
Class: Genetic Information Processing > Replication and repair

[Genes]
* ligD (J2J98_09760): non-homologous end-joining DNA ligase [K01971; EC 6.5.1.1]
* ligD (J2J98_24995): non-homologous end-joining DNA ligase [K01971; EC 6.5.1.1]
* ligD (J2J98_25000): DNA ligase D [K01971; EC 6.5.1.1]
* J2J98_03055: Ku protein [K10979]
* J2J98_03065: Ku protein [K10979]
* J2J98_24985: Ku protein [K10979]
* J2J98_24990: Ku protein [K10979]
